Organism: Rattus norvegicus (translated from human by orthology)

Regulation collected from pathway and interaction resources:
Phosphorylation at Thr58 by Gsk3b [KEA, PhosphoSite, REACH, SIGNOR, Sparser; PMID 17570479, 20530674, 21885865, 22789543, 27728805, 31452837, 33981003]
Phosphorylation at Ser259 by Csnk2a1 [SIGNOR; PMID 1425701]
Phosphorylation at Ser261 by Csnk2a1 [SIGNOR; PMID 1425701]

Target: Mycn
Identifier: Q63379
Protein name: N-myc proto-oncogene protein